# Tyrosine metabolism - Acidipropionibacterium jensenii
KEGG pathway aji00350
Organism: Acidipropionibacterium jensenii (Prokaryotes > Bacteria > Actinomycetota > Acidipropionibacterium)
Derived from the reference map by orthology, which does not show that the pathway is active here.
Only part of this genome's gene assignments is listed here.
Class: Metabolism > Amino acid metabolism

## Reactions
* L-Tyrosine <=> 3-(4-Hydroxyphenyl)pyruvate. L-Tyrosine + 2-Oxoglutarate <=> 3-(4-Hydroxyphenyl)pyruvate + L-Glutamate (R00734, EC 2.6.1.9). Catalysed by histidinol-phosphate aminotransferase: hisC (C0Z10_00335), C0Z10_06755.
* Tyramine => 4-Hydroxyphenylacetaldehyde. Tyramine + H2O + Oxygen <=> 4-Hydroxyphenylacetaldehyde + Ammonia + Hydrogen peroxide (R02382, EC 1.4.3.4). Catalysed by monoamine oxidase: C0Z10_01790.
* Maleylpyruvate <=> 3-Fumarylpyruvate (R03868, EC 5.2.1.4). Catalysed by maleylpyruvate isomerase: C0Z10_08335.
* Succinate semialdehyde => Succinate. Succinate semialdehyde + NAD+ + H2O <=> Succinate + NADH + H+ (R00713, EC 1.2.1.16). Catalysed by succinate-semialdehyde dehydrogenase / glutarate-semialdehyde dehydrogenase: C0Z10_00755, C0Z10_00990.
* Succinate semialdehyde => Succinate. Succinate semialdehyde + NADP+ + H2O <=> Succinate + NADPH + H+ (R00714, EC 1.2.1.16, 1.2.1.79). Catalysed by succinate-semialdehyde dehydrogenase / glutarate-semialdehyde dehydrogenase: C0Z10_00755, C0Z10_00990.
* Dopamine => 3,4-Dihydroxyphenylacetaldehyde. Dopamine + H2O + Oxygen <=> 3,4-Dihydroxyphenylacetaldehyde + Ammonia + Hydrogen peroxide (R04300, EC 1.4.3.4). Catalysed by monoamine oxidase: C0Z10_01790.
* 3-Methoxytyramine => 3-Methoxy-4-hydroxyphenylacetaldehyde. 3-Methoxytyramine + H2O + Oxygen <=> 3-Methoxy-4-hydroxyphenylacetaldehyde + Hydrogen peroxide + Ammonia (R04890, EC 1.4.3.4). Catalysed by monoamine oxidase: C0Z10_01790.
* L-Noradrenaline => 3,4-Dihydroxymandelaldehyde. L-Noradrenaline + H2O + Oxygen <=> 3,4-Dihydroxymandelaldehyde + Ammonia + Hydrogen peroxide (R02532, EC 1.4.3.4). Catalysed by monoamine oxidase: C0Z10_01790.
* L-Normetanephrine => 3-Methoxy-4-hydroxyphenylglycolaldehyde. L-Normetanephrine + H2O + Oxygen <=> 3-Methoxy-4-hydroxyphenylglycolaldehyde + Ammonia + Hydrogen peroxide (R04893, EC 1.4.3.4). Catalysed by monoamine oxidase: C0Z10_01790.
* L-Adrenaline => 3,4-Dihydroxymandelaldehyde. L-Adrenaline + H2O + Oxygen <=> 3,4-Dihydroxymandelaldehyde + Methylamine + Hydrogen peroxide (R02919, EC 1.4.3.4). Catalysed by monoamine oxidase: C0Z10_01790.
* L-Metanephrine => 3-Methoxy-4-hydroxyphenylglycolaldehyde. L-Metanephrine + H2O + Oxygen <=> 3-Methoxy-4-hydroxyphenylglycolaldehyde + Hydrogen peroxide + Methylamine (R04894, EC 1.4.3.4). Catalysed by monoamine oxidase: C0Z10_01790.
